Protoporphyrin-IX biosynthesis in Streptosporangium becharense

Class: Porphyrin-containing compound metabolism. Proteins placed by automatic annotation (unreviewed entries).

Sub-pathway: 5-aminolevulinate from L-glutamyl-tRNA(Glu)
Step 1 of 2: glutamyl-tRNA reductase (EC 1.2.1.70). Genes: hemA (F4562_003022, A0A7W9IFW2)
  (S)-4-amino-5-oxopentanoate + tRNA(Glu) + NADP(+) = L-glutamyl-tRNA(Glu) + NADPH + H(+) [RHEA:12344]
Step 2 of 2: glutamate-1-semialdehyde 2,1-aminomutase (EC 5.4.3.8). Genes: hemL (F4562_003017, A0A7W9MGL3)
  (S)-4-amino-5-oxopentanoate = 5-aminolevulinate [RHEA:14265]

Sub-pathway: coproporphyrinogen-III from 5-aminolevulinate
Step 1 of 4: porphobilinogen synthase (EC 4.2.1.24). Genes: F4562_003019 (A0A7W9MGC4)
  2 5-aminolevulinate = porphobilinogen + 2 H2O + H(+) [RHEA:24064]
Step 4 of 4: uroporphyrinogen decarboxylase (EC 4.1.1.37). Genes: hemE (F4562_005463, A0A7W9MJ87)
  uroporphyrinogen III + 4 H(+) = coproporphyrinogen III + 4 CO2 [RHEA:19865]
